Glycerophospholipid metabolism in Kribbella solani

Class: Membrane lipid metabolism. Proteins placed by automatic annotation (unreviewed entries).

Member: glycerol-3-phosphate dehydrogenase [NAD(P)(+)] (EC 1.1.1.94); glycerol-3-phosphate dehydrogenase (NAD(+)) (EC 1.1.1.8). Genes: gpsA (HDA44_000320, A0A841DHM8)
  sn-glycerol 3-phosphate + NAD(+) = dihydroxyacetone phosphate + NADH + H(+) [RHEA:11092]
  sn-glycerol 3-phosphate + NADP(+) = dihydroxyacetone phosphate + NADPH + H(+) [RHEA:11096]
